(R,R)-butane-2,3-diol biosynthesis in Dyadobacter psychrophilus

Class: Polyol metabolism. Proteins placed by automatic annotation (unreviewed entries).

Sub-pathway: (R,R)-butane-2,3-diol from pyruvate
Step 2 of 3: acetolactate decarboxylase (EC 4.1.1.5). Genes: SAMN05660293_01986 (A0A1T5DYD1)
  (2S)-2-acetolactate + H(+) = (R)-acetoin + CO2 [RHEA:21580]
